# Protein modification > phosphorylation > atypical protein kinase (ABC1)

Organism: Lonicera japonica
Source: MapMan bin assignment (PLAZA 5.0)

Genes assigned to this bin (18):
- Lj5C100G2
- Lj1A797T66
- Lju3638C0T13
- Lj8A52T21
- Lj1A855T16
- Lj4A0G28
- Lj2A562G40
- Lj2A279T56
- Lj1C1214T5
- Lj7A748T61
- Lj7C741G3
- Lj1C955G2
- Lj4C0G3
- Lj9C475G6
- Lj1A916G22
- Lj7C753G1
- Lj2C513G4
- Lj8C136T8

Identifier: 18.4.22
Parent bin: Protein modification > phosphorylation
